# Protein translocation > endoplasmic reticulum > co-translational insertion system > accessory component Sec62

Organism: Cardamine hirsuta
Source: MapMan bin assignment (PLAZA 5.0)

Genes assigned to this bin (1):
- CARHR096800

Identifier: 23.3.1.4
Parent bin: Protein translocation > endoplasmic reticulum > co-translational insertion system
